MapMan bin: Protein modification > targeting peptide maturation > endomembrane system > site-1 protease (S1P)
Species: Solanum lycopersicum
Database: MapMan bin assignment (PLAZA 5.0)
Identifier: 18.11.1.2
Parent bin: Protein modification > targeting peptide maturation > endomembrane system

Genes assigned to this bin (1):
- LOC101247955 (subtilisin-like protease SBT6.1)
